Organism: Paragemmobacter aquarius. Proteins placed by automatic annotation (unreviewed entries).

Sub-pathway: ADP-L-glycero-beta-D-manno-heptose from D-glycero-beta-D-manno-heptose 7-phosphate
Step 3 of 4: D-glycero-beta-D-manno-heptose 1-phosphate adenylyltransferase (EC 2.7.7.70); D-glycero-beta-D-manno-heptose-7-phosphate kinase (EC 2.7.1.167). Genes: rfaE2 (HYN69_00660, A0A2S0UHB1)
  D-glycero-beta-D-manno-heptose 1-phosphate + ATP + H(+) = ADP-D-glycero-beta-D-manno-heptose + diphosphate [RHEA:27465]
  D-glycero-beta-D-manno-heptose 7-phosphate + ATP = D-glycero-beta-D-manno-heptose 1,7-bisphosphate + ADP + H(+) [RHEA:27473]

Pathway: ADP-L-glycero-beta-D-manno-heptose biosynthesis (nucleotide-sugar biosynthesis) in Paragemmobacter aquarius.
